A KEGG organism pathway
Organism: Fulvivirga ligni (Prokaryotes > Bacteria > Bacteroidota > Fulvivirga)
Genes are placed on KEGG's reference pathway by orthology. The organism may not use every step.

Reaction sequence 1
1. Pyruvate => (S)-2-Acetolactate. (S)-2-Acetolactate + CO2 <=> 2 Pyruvate (R00226, EC 2.2.1.6). Catalysed by acetolactate synthase I/II/III large subunit: ilvB (LVD16_08980); acetolactate synthase I/III small subunit: ilvN (LVD16_08985).
2. (S)-2-Acetolactate <=> 3-Hydroxy-3-methyl-2-oxobutanoic acid (R05071, EC 1.1.1.86). Catalysed by ketol-acid reductoisomerase: ilvC (LVD16_08990).
3. 3-Hydroxy-3-methyl-2-oxobutanoic acid <=> (R)-2,3-Dihydroxy-3-methylbutanoate. (R)-2,3-Dihydroxy-3-methylbutanoate + NADP+ <=> 3-Hydroxy-3-methyl-2-oxobutanoic acid + NADPH + H+ (R04440, EC 1.1.1.86). Catalysed by ketol-acid reductoisomerase: ilvC.
  Alternative to steps 2-3: (S)-2-Acetolactate => (R)-2,3-Dihydroxy-3-methylbutanoate. (R)-2,3-Dihydroxy-3-methylbutanoate + NADP+ <=> (S)-2-Acetolactate + NADPH + H+ (R04439, EC 1.1.1.86). Catalysed by ketol-acid reductoisomerase: ilvC.
4. (R)-2,3-Dihydroxy-3-methylbutanoate => 3-Methyl-2-oxobutanoic acid. (R)-2,3-Dihydroxy-3-methylbutanoate <=> 3-Methyl-2-oxobutanoic acid + H2O (R04441, EC 4.2.1.9). Catalysed by dihydroxy-acid dehydratase: ilvD (LVD16_08975).
5. 3-Methyl-2-oxobutanoic acid => L-Valine. L-Valine + 2-Oxoglutarate <=> 3-Methyl-2-oxobutanoic acid + L-Glutamate (R01214, EC 2.6.1.42). Catalysed by branched-chain amino acid aminotransferase: LVD16_04340, LVD16_07430, LVD16_07775, LVD16_08970.
6. New starting compound: 2-Oxobutanoate => (S)-2-Aceto-2-hydroxybutanoate. Pyruvate + 2-Oxobutanoate <=> (S)-2-Aceto-2-hydroxybutanoate + CO2 (R08648, EC 2.2.1.6). Catalysed by acetolactate synthase I/II/III large subunit: ilvB; acetolactate synthase I/III small subunit: ilvN.
7. (S)-2-Aceto-2-hydroxybutanoate <=> (R)-3-Hydroxy-3-methyl-2-oxopentanoate (R05069, EC 1.1.1.86). Catalysed by ketol-acid reductoisomerase: ilvC.
8. (R)-3-Hydroxy-3-methyl-2-oxopentanoate <=> (R)-2,3-Dihydroxy-3-methylpentanoate. (R)-2,3-Dihydroxy-3-methylpentanoate + NADP+ <=> (R)-3-Hydroxy-3-methyl-2-oxopentanoate + NADPH + H+ (R05068, EC 1.1.1.86). Catalysed by ketol-acid reductoisomerase: ilvC.
9. (R)-2,3-Dihydroxy-3-methylpentanoate => (S)-3-Methyl-2-oxopentanoic acid. (R)-2,3-Dihydroxy-3-methylpentanoate <=> (S)-3-Methyl-2-oxopentanoic acid + H2O (R05070, EC 4.2.1.9). Catalysed by dihydroxy-acid dehydratase: ilvD.
10. (S)-3-Methyl-2-oxopentanoic acid => L-Isoleucine. L-Isoleucine + 2-Oxoglutarate <=> (S)-3-Methyl-2-oxopentanoic acid + L-Glutamate (R02199, EC 2.6.1.42). Catalysed by branched-chain amino acid aminotransferase: LVD16_04340, LVD16_07430, LVD16_07775, LVD16_08970.

Reaction sequence 2
1. 3-Methyl-2-oxobutanoic acid + Acetyl-CoA => alpha-Isopropylmalate. alpha-Isopropylmalate + CoA <=> Acetyl-CoA + 3-Methyl-2-oxobutanoic acid + H2O (R01213, EC 2.3.3.13). Catalysed by 2-isopropylmalate synthase: LVD16_08950.
2. alpha-Isopropylmalate <=> (2R,3S)-3-Isopropylmalate. alpha-Isopropylmalate <=> 2-Isopropylmaleate + H2O (R03968, EC 4.2.1.33). Catalysed by 3-isopropylmalate/(R)-2-methylmalate dehydratase large subunit: leuC (LVD16_08955); 3-isopropylmalate/(R)-2-methylmalate dehydratase small subunit: leuD (LVD16_08960). Then: (2R,3S)-3-Isopropylmalate <=> 2-Isopropylmaleate + H2O (R04001, EC 4.2.1.33). Catalysed by 3-isopropylmalate/(R)-2-methylmalate dehydratase large subunit: leuC; 3-isopropylmalate/(R)-2-methylmalate dehydratase small subunit: leuD.
3. (2R,3S)-3-Isopropylmalate => 4-Methyl-2-oxopentanoate. (2R,3S)-3-Isopropylmalate + NAD+ <=> (2S)-2-Isopropyl-3-oxosuccinate + NADH + H+ (R04426, EC 1.1.1.85). Catalysed by 3-isopropylmalate dehydrogenase: leuB (LVD16_08965). Then: 4-Methyl-2-oxopentanoate + CO2 <=> (2S)-2-Isopropyl-3-oxosuccinate (R01652). Non-enzymatic.

Reaction sequence 3 (genes listed for only part of it)
1. Pyruvate => (R)-2-Methylmalate. Reaction R07399. No gene is listed for this step.
2. (R)-2-Methylmalate => 2-Methylmaleate. (R)-2-Methylmalate <=> 2-Methylmaleate + H2O (R03896, EC 4.2.1.35). Catalysed by 3-isopropylmalate/(R)-2-methylmalate dehydratase large subunit: leuC; 3-isopropylmalate/(R)-2-methylmalate dehydratase small subunit: leuD.
3. 2-Methylmaleate => D-erythro-3-Methylmalate. 2-Methylmaleate + H2O <=> D-erythro-3-Methylmalate (R03898, EC 4.2.1.35). Catalysed by 3-isopropylmalate/(R)-2-methylmalate dehydratase large subunit: leuC; 3-isopropylmalate/(R)-2-methylmalate dehydratase small subunit: leuD.
4. D-erythro-3-Methylmalate => 2-Oxobutanoate. 2-Oxobutanoate + CO2 + NADH + H+ <=> D-erythro-3-Methylmalate + NAD+ (R00994, EC 1.1.1.85). Catalysed by 3-isopropylmalate dehydrogenase: leuB.

Further reactions
  L-Threonine => 2-Oxobutanoate. L-Threonine <=> 2-Oxobutanoate + Ammonia (R00996, EC 4.3.1.19). Catalysed by threonine dehydratase: ilvA (LVD16_08995).
  3-Methyl-2-oxobutanoic acid => L-Valine. L-Valine + H2O + NAD+ <=> 3-Methyl-2-oxobutanoic acid + Ammonia + NADH + H+ (R01434, EC 1.4.1.9). Catalysed by leucine dehydrogenase: LVD16_03965.
  (S)-3-Methyl-2-oxopentanoic acid => L-Isoleucine. L-Isoleucine + NAD+ + H2O <=> (S)-3-Methyl-2-oxopentanoic acid + Ammonia + NADH + H+ (R02196, EC 1.4.1.9). Catalysed by leucine dehydrogenase: LVD16_03965.
  L-Leucine <=> 4-Methyl-2-oxopentanoate. L-Leucine + H2O + NAD+ <=> 4-Methyl-2-oxopentanoate + Ammonia + NADH + H+ (R01088, EC 1.4.1.9). Catalysed by leucine dehydrogenase: LVD16_03965.
  L-Leucine <=> 4-Methyl-2-oxopentanoate. L-Leucine + 2-Oxoglutarate <=> 4-Methyl-2-oxopentanoate + L-Glutamate (R01090, EC 2.6.1.42). Catalysed by branched-chain amino acid aminotransferase: LVD16_04340, LVD16_07430, LVD16_07775, LVD16_08970.

Name of this pathway: Valine, leucine and isoleucine biosynthesis - Fulvivirga ligni
KEGG pathway flw00290
Class: Metabolism > Amino acid metabolism

Modules complete in this genome
  Valine/isoleucine biosynthesis, pyruvate => valine / 2-oxobutanoate => isoleucine (M00019)
  Isoleucine biosynthesis, threonine => 2-oxobutanoate => isoleucine (M00570)
  Leucine biosynthesis, 2-oxoisovalerate => 2-oxoisocaproate (M00432)
